A KEGG organism pathway
Organism: Zymobacter palmae (Prokaryotes > Bacteria > other Gammaproteobacteria > Zymobacter)
The steps and any description are KEGG's general ones. This genome's genes are matched to them by orthology.

Reactions:
* Acetyl-CoA => Malonyl-CoA. ATP + Acetyl-CoA + HCO3- <=> ADP + Orthophosphate + Malonyl-CoA (R00742, EC 6.4.1.2). Catalysed by acetyl-CoA carboxylase, biotin carboxylase subunit: ZBT109_1432; acetyl-CoA carboxylase carboxyl transferase subunit alpha: ZBT109_0749; acetyl-CoA carboxylase carboxyl transferase subunit beta: ZBT109_1139; acetyl-CoA carboxylase biotin carboxyl carrier protein: ZBT109_1431.
* Fumarate <=> (S)-Malate. (S)-Malate <=> Fumarate + H2O (R01082, EC 4.2.1.2). Catalysed by fumarate hydratase, class I: ZBT109_1248.
* Phosphoenolpyruvate => Oxaloacetate. Orthophosphate + Oxaloacetate <=> H2O + Phosphoenolpyruvate + CO2 (R00345, EC 4.1.1.31). Catalysed by phosphoenolpyruvate carboxylase: ZBT109_1893.
* Succinate => Succinyl-CoA. ATP + Succinate + CoA <=> ADP + Orthophosphate + Succinyl-CoA (R00405, EC 6.2.1.5). Catalysed by succinyl-CoA synthetase alpha subunit: ZBT109_0088; succinyl-CoA synthetase beta subunit: ZBT109_0089.
* Isocitrate => cis-Aconitate. Isocitrate <=> cis-Aconitate + H2O (R01900, EC 4.2.1.3). Catalysed by aconitate hydratase 2 / 2-methylisocitrate dehydratase: ZBT109_1049.
* cis-Aconitate => Citrate. Citrate <=> cis-Aconitate + H2O (R01325, EC 4.2.1.3). Catalysed by aconitate hydratase 2 / 2-methylisocitrate dehydratase: ZBT109_1049.
* Formate + Tetrahydrofolate => 10-Formyltetrahydrofolate. Tetrahydrofolate + Formate + ATP <=> ADP + Orthophosphate + 10-Formyltetrahydrofolate (R00943, EC 6.3.4.3). Catalysed by formate--tetrahydrofolate ligase: ZBT109_2139.
* 10-Formyltetrahydrofolate => 5,10-Methenyltetrahydrofolate. 5,10-Methenyltetrahydrofolate + H2O <=> 10-Formyltetrahydrofolate + H+ (R01655, EC 3.5.4.9). Catalysed by methylenetetrahydrofolate dehydrogenase (NADP+) / methenyltetrahydrofolate cyclohydrolase: ZBT109_1059.
* 5,10-Methenyltetrahydrofolate => 5,10-Methylenetetrahydrofolate. 5,10-Methylenetetrahydrofolate + NADP+ <=> 5,10-Methenyltetrahydrofolate + NADPH (R01220, EC 1.5.1.5). Catalysed by methylenetetrahydrofolate dehydrogenase (NADP+) / methenyltetrahydrofolate cyclohydrolase: ZBT109_1059.
* 5,10-Methylenetetrahydrofolate => 5-Methyltetrahydrofolate. 5-Methyltetrahydrofolate + NAD+ <=> 5,10-Methylenetetrahydrofolate + NADH + H+ (R07168, EC 1.5.1.54). Catalysed by methylenetetrahydrofolate reductase (NADH): ZBT109_2649.
* Acetyl-CoA <=> Acetyl phosphate. Acetyl-CoA + Orthophosphate <=> CoA + Acetyl phosphate (R00230, EC 2.3.1.8). Catalysed by phosphate acetyltransferase: ZBT109_2280.

The pathway described above: Carbon fixation pathways in prokaryotes - Zymobacter palmae
KEGG pathway zpl00720
Class: Metabolism > Energy metabolism

Carbon fixation is an important pathway for autotrophs living in various environments. Plants and cyanobacteria fix CO2 as organic compounds using solar energy mainly by the reductive pentose phosphate cycle (also called Calvin cycle, Calvin-Benson cycle, or Calvin-Benson-Bassham cycle). There are, at least, five additional carbon fixation pathways known to exist in autotrophic bacteria and archaea, which differ in reducing compounds, energy source, and oxygen sensitivity of enzymes. (i) The reductive citric acid cycle (Arnon-Buchanan cycle) is found in microaerophiles and anaerobes, such as green sulfur bacteria. In one complete turn of this cycle, four molecules of CO2 are fixed by the enzymes that are sensitive to oxygen, resulting in the production of one molecule of oxaloacetate, which is itself an intermediate of the cycle. (ii) The reductive acetyl-CoA pathway (Wood-Ljungdahl pathway) is found in strictly anaerobic bacteria and archaea (Proteobacteria, Planctomycetes, Spirochaetes, and Euryarchaeota), some of which are methane-forming. A bifunctional enzyme, carbon monoxide dehydrogenase/acetyl-CoA synthase, catalyzes the reactions from CO2 to CO and from CO2 to a methyl group, and then to generate acetyl-CoA. (iii) The 3-hydroxypropionate bicycle is found in some green non-sulphur bacteria of the family Chloroflexaceae. In one complete turn of this bicycle, three molecules of bicarbonate are converted into one molecule of pyruvate. In addition, this bicycle provides the secondary benefit of useful intermediates for biosynthesis: acetyl-CoA, glyoxylate, and succinyl-CoA. (iv) The hydroxypropionate-hydroxybutyrate cycle is found in aerobic Crenarchaeota, Acidianus, Metallosphaera, and Sulfolobales. Some of the intermediates and the carboxylation reactions are the same as in the 3-hydroxypropionate bicycle. One complete turn of this cycle generates two molecules of acetyl-CoA, one of which is reutilized in the the cycle and the other is removed for cell material biosynthesis. (v) The dicarboxylate-hydroxybutyrate cycle was named after its intermediates: succinate (a kind of dicarboxylate) and hydroxybutyrate. This cycle has been found only in Ignicoccus hospitals, a strictly anaerobic hyperthermophilic archaea. Recent genome study suggests that this cycle may exist in Desulfurococcales (to which Ignicoccus belongs) and Thermoproteales (a taxon close to the origin of archaea). The first half of the cycle, from acetyl-CoA to succinate-CoA, corresponds to the reductive citric acid cycle and the latter half of the cycle, from succinate-CoA to two molecules of acetyl-CoA, corresponds to the hydroxypropionate-hydroxybutyrate cycle.
